Metabolic network rhea_LACPL of Lactiplantibacillus plantarum (strain ATCC BAA-793 / NCIMB 8826 / WCFS1) (Lactobacillus plantarum): one group of reactions.

- tRNA uracil 4-sulfurtransferase: 2 oxidized [2Fe-2S]-[ferredoxin] + [ThiI sulfur-carrier protein]-L-cysteine + a 4-thiouridine in tRNA + diphosphate + AMP <=> 2 reduced [2Fe-2S]-[ferredoxin] + [ThiI sulfur-carrier protein]-S-sulfanyl-L-cysteine + a uridine in tRNA + ATP [generic compartment 1]. Genes: lp_2325
- tRNA-uridine 2-sulfurtransferase: L-cysteinyl-[protein] + 2-thiouridine(34) in tRNA + diphosphate + AMP + A <=> S-sulfanyl-L-cysteinyl-[protein] + uridine(34) in tRNA + AH2 + ATP [generic compartment 1]. Genes: lp_2178

Group: Transferases: transferring sulfur-containing groups (EC 2.8)
